EMBL GEMs Novosphingobium nitrogenifigens DSM 19370: Transport, Outer Membrane
Organism: Novosphingobium nitrogenifigens DSM 19370
31 reactions and 7 genes.
The model file names no subsystems; reactions are grouped by the subsystem or pathway that their identifiers have in BiGG, VMH, KEGG or MetaCyc, so a group may be only a fragment of its pathway.

1. Ketogluconate transport via diffusion  extracellular to periplasm
   2-Dehydro-D-gluconate [extracellular space] <-> 2-Dehydro-D-gluconate [periplasm]

2. 3,4DHBZt2
   3,4-Dihydroxybenzoate [extracellular space] <-> 3,4-Dihydroxybenzoate [periplasm]

3. 3-methylbutanoic acid transport via diffusion (extracellular to periplasm)
   3-Methylbutanoic acid [extracellular space] <-> 3-Methylbutanoic acid [periplasm]
   Genes: WP_008069468.1

4. 4-Hydroxybenzoate transport (extracellular)
   4-Hydroxybenzoate [extracellular space] <-> 4-Hydroxybenzoate [periplasm]
   Genes: WP_008069468.1

5. Adenosine transport via diffusion (extracellular to periplasm)
   Adenosine [extracellular space] <-> Adenosine [periplasm]

6. Arsenate transporter (extracellular to periplasm)
   Arsenate [extracellular space] <-> Arsenate [periplasm]
   Genes: WP_008069468.1

7. Benzoate transport via diffusion (extracellular to periplasm)
   Benzoate [extracellular space] <-> Benzoate [periplasm]
   Genes: WP_008069468.1

8. Catechol transport via diffusion  extracellular to periplasm
   Catechol [extracellular space] <-> Catechol [periplasm]

9. Deoxyadenosine transport via diffusion (extracellular to periplasm)
   Deoxyadenosine [extracellular space] <-> Deoxyadenosine [periplasm]

10. Deoxycytidine transport via diffusion (extracellular to periplasm)
   Deoxycytidine [extracellular space] <-> Deoxycytidine [periplasm]

11. Fatty acid (dodecanoate) transport via facilitated irreversible diffusion (extracellular to periplasm)
   Dodecanoate (n-C12:0) [extracellular space] -> Dodecanoate (n-C12:0) [periplasm]
   Genes: WP_008067583.1

12. Fe-enterobactin transport via ton system (extracellular)
   Fe-enterobactin [extracellular space] + H+ [periplasm] -> H+ [cytosol] + Fe-enterobactin [periplasm]

13. Guanine transport via diffusion (extracellular to periplasm)
   Guanine [extracellular space] <-> Guanine [periplasm]
   Genes: WP_008069468.1

14. Hexadecanoate transport via facilitated irreversible diffusion (extracellular to periplasm)
   Hexadecanoate (n-C16:0) [extracellular space] -> Hexadecanoate (n-C16:0) [periplasm]
   Genes: WP_008067583.1

15. Hexadecenoate transport via facilitated irreversible diffusion (extracellular to periplasm)
   Hexadecenoate (n-C16:1) [extracellular space] -> Hexadecenoate (n-C16:1) [periplasm]
   Genes: WP_008067583.1

16. 4-hydroxyphenylacetate transport via diffusion (extracellular to periplasm)
   4-Hydroxyphenylacetate [extracellular space] <-> 4-Hydroxyphenylacetate [periplasm]

17. Isobutyrate transport via diffusion (extracellular to periplasm)
   Isobutyrate [extracellular space] <-> Isobutyrate [periplasm]
   Genes: WP_008069468.1

18. Inosine transport via diffusion (extracellular to periplasm)
   Inosine [extracellular space] <-> Inosine [periplasm]

19. Octadecanoate transport via facilitated irreversible diffusion (extracellular to periplasm)
   Octadecanoate (n-C18:0) [extracellular space] -> Octadecanoate (n-C18:0) [periplasm]
   Genes: WP_008067583.1

20. Octadecenoate (n-C18:1) transport via facilitated irreversible diffusion (extracellular to periplasm)
   Octadecenoate (n-C18:1) [extracellular space] -> Octadecenoate (n-C18:1) [periplasm]
   Genes: WP_008067583.1

21. Oxalate:Formate antiporter (extracellular to periplasm)
   Oxalate [extracellular space] <-> Oxalate [periplasm]
   Genes: WP_008069468.1

22. P Xylt1
   P-methyltoluene [extracellular space] <-> P-methyltoluene [periplasm]

23. Salmochelin S4 Fe III transport via ton system extracellular
   H+ [periplasm] + Salmochelin-S4-Fe-III [extracellular space] -> H+ [cytosol] + Salmochelin-S4-Fe-III [periplasm]

24. Toluene  outer membrane porin transport
   Toluene [extracellular space] <-> Toluene [periplasm]
   Genes: WP_008069468.1

25. Tetradecanoate transport via facilitated irreversible diffusion (extracellular to periplasm)
   Tetradecanoate (n-C14:0) [extracellular space] -> Tetradecanoate (n-C14:0) [periplasm]
   Genes: WP_008067583.1

26. Tetradecenoate transport via facilitated irreversible diffusion (extracellular to periplasm)
   Tetradecenoate (n-C14:1) [extracellular space] -> Tetradecenoate (n-C14:1) [periplasm]
   Genes: WP_008067583.1

27. Vanillate transport via diffusion  extracellular to periplasm
   Vanillate [extracellular space] <-> Vanillate [periplasm]

28. Novobiocin transport via diffusion (extracellular to periplasm)
   Novobiocin [extracellular space] <-> Novobiocin [periplasm]
   Genes: none (spontaneous)

29. Novobiocin transport via TolC system
   H+ [periplasm] + Novobiocin [periplasm] -> H+ [cytosol] + Novobiocin [extracellular space]
   Genes: (WP_008065691.1 and WP_008069574.1 and WP_018075827.1) or (WP_008068372.1 and WP_008069574.1 and WP_018075827.1) or (WP_008069574.1 and WP_008070495.1 and WP_018075827.1)

30. Rifampin transport via diffusion (extracellular to periplasm)
   Rifampin [extracellular space] <-> Rifampin [periplasm]
   Genes: none (spontaneous)

31. Rifampin transport via TolC system
   H+ [periplasm] + Rifampin [periplasm] -> H+ [cytosol] + Rifampin [extracellular space]
   Genes: (WP_008065691.1 and WP_008069574.1 and WP_018075827.1) or (WP_008068372.1 and WP_008069574.1 and WP_018075827.1) or (WP_008069574.1 and WP_008070495.1 and WP_018075827.1)

Genes: WP_008069468.1, WP_008067583.1, WP_008065691.1, WP_008069574.1, WP_018075827.1, WP_008068372.1, WP_008070495.1